Organism: Populus trichocarpa
Source: MapMan bin assignment (PLAZA 5.0)

Genes assigned to this bin (6):
- LOC18095692 (aldehyde dehydrogenase family 3 member I1, chloroplastic)
- LOC7460961 (aldehyde dehydrogenase family 3 member H1)
- LOC7466457 (aldehyde dehydrogenase family 3 member H1)
- LOC7467843 (2-oxoisovalerate dehydrogenase subunit alpha 1, mitochondrial)
- LOC7480051 (aldehyde dehydrogenase family 3 member F1)
- LOC7480157 (aldehyde dehydrogenase family 3 member F1)

MapMan bin: Enzyme classification > EC_1 oxidoreductases > EC_1.2 oxidoreductase acting on aldehyde or oxo group of donor
Identifier: 50.1.2
Parent bin: Enzyme classification > EC_1 oxidoreductases
